Isopentenyl diphosphate biosynthesis via DXP pathway in Inhella crocodyli

Class: Isoprenoid biosynthesis. Proteins placed by automatic annotation (unreviewed entries).

Sub-pathway: isopentenyl diphosphate from 1-deoxy-D-xylulose 5-phosphate
Step 1 of 6: 1-deoxy-D-xylulose-5-phosphate reductoisomerase (EC 1.1.1.267). Genes: dxr (EOD73_00190, A0A437LQ71)
  2-C-methyl-D-erythritol 4-phosphate + NADP(+) = 1-deoxy-D-xylulose 5-phosphate + NADPH + H(+) [RHEA:13717]
Step 2 of 6: 2-C-methyl-D-erythritol 4-phosphate cytidylyltransferase (EC 2.7.7.60). Genes: ispD (EOD73_15925, A0A3S2XRP3)
  2-C-methyl-D-erythritol 4-phosphate + CTP + H(+) = 4-CDP-2-C-methyl-D-erythritol + diphosphate [RHEA:13429]
Step 3 of 6: 4-(cytidine 5'-diphospho)-2-C-methyl-D-erythritol kinase (EC 2.7.1.148). Genes: ispE (EOD73_09330, A0A3S2V1S0)
  4-CDP-2-C-methyl-D-erythritol + ATP = 4-CDP-2-C-methyl-D-erythritol 2-phosphate + ADP + H(+) [RHEA:18437]
Step 4 of 6: 2-C-methyl-D-erythritol 2,4-cyclodiphosphate synthase (EC 4.6.1.12). Genes: ispF (EOD73_15920, A0A437LCA6)
  4-CDP-2-C-methyl-D-erythritol 2-phosphate = 2-C-methyl-D-erythritol 2,4-cyclic diphosphate + CMP [RHEA:23864]
Step 5 of 6: (E)-4-hydroxy-3-methylbut-2-enyl-diphosphate synthase (flavodoxin) (EC 1.17.7.3). Genes: ispG (EOD73_00080, A0A437LPY0)
  (2E)-4-hydroxy-3-methylbut-2-enyl diphosphate + oxidized [flavodoxin] + H2O + 2 H(+) = 2-C-methyl-D-erythritol 2,4-cyclic diphosphate + reduced [flavodoxin] [RHEA:43604]
Step 6 of 6: 4-hydroxy-3-methylbut-2-enyl diphosphate reductase (EC 1.17.7.4). Genes: ispH (EOD73_04555, A0A437LSA7)
  isopentenyl diphosphate + 2 oxidized [2Fe-2S]-[ferredoxin] + H2O = (2E)-4-hydroxy-3-methylbut-2-enyl diphosphate + 2 reduced [2Fe-2S]-[ferredoxin] + 2 H(+) [RHEA:24488]
  dimethylallyl diphosphate + 2 oxidized [2Fe-2S]-[ferredoxin] + H2O = (2E)-4-hydroxy-3-methylbut-2-enyl diphosphate + 2 reduced [2Fe-2S]-[ferredoxin] + 2 H(+) [RHEA:24825]
